Transport, Outer Membrane Porin in Saccharospirillum impatiens DSM 12546
Subsystem of EMBL GEMs Saccharospirillum impatiens DSM 12546, a genome-scale metabolic model of Saccharospirillum impatiens DSM 12546. It holds 96 reactions and 4 genes.
The model file names no subsystems; reactions are grouped by the subsystem or pathway that their identifiers have in BiGG, VMH, KEGG or MetaCyc, so a group may be only a fragment of its pathway.

- 2',3'-Cyclic AMP [extracellular space] <=> 2',3'-Cyclic AMP [periplasm]. 23cAMP transport via diffusion (extracellular to periplasm), no gene assigned.
- 2',3'-Cyclic CMP [extracellular space] <=> 2',3'-Cyclic CMP [periplasm]. 23cCMP transport via diffusion (extracellular to periplasm), no gene assigned.
- 2',3'-Cyclic GMP [extracellular space] <=> 2',3'-Cyclic GMP [periplasm]. 23cGMP transport via diffusion (extracellular to periplasm), no gene assigned.
- 2',3'-Cyclic UMP [extracellular space] <=> 2',3'-Cyclic UMP [periplasm]. 23cUMP transport via diffusion (extracellular to periplasm), no gene assigned.
- N-Acetyl-D-galactosamine 1-phosphate [extracellular space] <=> N-Acetyl-D-galactosamine 1-phosphate [periplasm]. N-acetyl-D-galactosamine 1-phosphate transport via diffusion (extracellular to periplasm), no gene assigned.
- N-Acetyl-D-glucosamine 1-phosphate [extracellular space] <=> N-Acetyl-D-glucosamine 1-phosphate [periplasm]. N-acetyl-D-glucosamine 1-phosphate transport via diffusion (extracellular to periplasm), no gene assigned.
- Acetate [extracellular space] <=> Acetate [periplasm]. Acetate transport via diffusion (extracellular to periplasm), encoded by WP_028671796.1 or WP_037336900.1.
- Adenine [extracellular space] <=> Adenine [periplasm]. Adenine transport via diffusion (extracellular to periplasm), no gene assigned.
- AMP [extracellular space] <=> AMP [periplasm]. AMP transport via diffusion (extracellular to periplasm), no gene assigned.
- N-Acetyl-D-glucosamine(anhydrous)N-Acetylmuramic acid [extracellular space] <=> N-Acetyl-D-glucosamine(anhydrous)N-Acetylmuramic acid [periplasm]. GlcNAc-anhMurNAc transport via diffusion (extracellular to periplasm), no gene assigned.
- Butanesulfonate [extracellular space] <=> Butanesulfonate [periplasm]. Butanesulfonate transport via diffusion (extracellular to periplasm), encoded by WP_028671796.1 or WP_037336900.1.
- Butyrate (n-C4:0) [extracellular space] <=> Butyrate (n-C4:0) [periplasm]. Butyrate transport via diffusion (extracellular to periplasm), encoded by WP_028671796.1 or WP_037336900.1.
- Calcium [extracellular space] <=> Calcium [periplasm]. Calcium (Ca+2) transport via diffusion (extracellular to periplasm) (EC 3.6.3.8), encoded by WP_028671796.1 or WP_037336900.1.
- Choline [extracellular space] <=> Choline [periplasm]. Choline transport via diffusion (extracellular to periplasm), no gene assigned.
- Chloride [extracellular space] <=> Chloride [periplasm]. Chloride (Cl-1) transport via diffusion (extracellular to periplasm), encoded by WP_028671796.1 or WP_037336900.1.
- CMP [extracellular space] <=> CMP [periplasm]. CMP transport via diffusion (extracellular to periplasm), no gene assigned.
- CO2 [extracellular space] <=> CO2 [periplasm]. CO2 transport via diffusion (extracellular to periplasm), encoded by WP_028671796.1 or WP_037336900.1.
- Co2+ [extracellular space] <=> Co2+ [periplasm]. Cobalt (Co+2) transport via diffusion (extracellular to periplasm), encoded by WP_028671796.1 or WP_037336900.1.
- Cu2+ [extracellular space] <=> Cu2+ [periplasm]. Copper (Cu+2) transport via diffusion (extracellular to periplasm), encoded by WP_028671796.1 or WP_037336900.1.
- Cu+ [extracellular space] <=> Cu+ [periplasm]. Copper (Cu+1) transport via diffusion (extracellular to periplasm), encoded by WP_028671796.1 or WP_037336900.1.
- Cytidine [extracellular space] <=> Cytidine [periplasm]. Cytidine transport via diffusion (extracellular to periplasm), no gene assigned.
- D-Alanine [extracellular space] <=> D-Alanine [periplasm]. D-Alanine transport via diffusion (extracellular to periplasm), no gene assigned.
- DAMP [extracellular space] <=> DAMP [periplasm]. DAMP transport via diffusion (extracellular to periplasm), no gene assigned.
- D Arabinose [extracellular space] <=> D Arabinose [periplasm]. D-arabinose transport via diffusion (extracellular to periplasm), encoded by WP_051207956.1.
- Decanoate (n-C10:0) [extracellular space] <=> Decanoate (n-C10:0) [periplasm]. Decanoate transport via diffusion (extracellular to periplasm), no gene assigned.
- DCMP [extracellular space] <=> DCMP [periplasm]. DCMP transport via diffusion (extracellular to periplasm), no gene assigned.
- DGMP [extracellular space] <=> DGMP [periplasm]. DGMP transport via diffusion (extracellular to periplasm), no gene assigned.
- DIMP [extracellular space] <=> DIMP [periplasm]. DIMP transport via diffusion (extracellular to periplasm), no gene assigned.
- Deoxyinosine [extracellular space] <=> Deoxyinosine [periplasm]. Deoxyinosine transport via diffusion (extracellular to periplasm), no gene assigned.
- DTMP [extracellular space] <=> DTMP [periplasm]. DTMP transport via diffusion (extracellular to periplasm), no gene assigned.
- DUMP [extracellular space] <=> DUMP [periplasm]. DUMP transport via diffusion (extracellular to periplasm), no gene assigned.
- Ethanol [extracellular space] <=> Ethanol [periplasm]. Ethanol transport via diffusion (extracellular to periplasm), encoded by WP_028671796.1 or WP_037336900.1.
- Fe2+ [extracellular space] <=> Fe2+ [periplasm]. Iron (II) transport via diffusion (extracellular to periplasm), encoded by WP_028671796.1 or WP_037336900.1.
- Fe3+ [extracellular space] <=> Fe3+ [periplasm]. Iron (III) transport via diffusion (extracellular to periplasm), encoded by WP_028671796.1 or WP_037336900.1.
- Formamide [extracellular space] <=> Formamide [periplasm]. Formamide transport via diffusion extracellular to periplasm, no gene assigned.
- Formate [extracellular space] <=> Formate [periplasm]. Formate transport via diffusion (extracellular to periplasm), encoded by WP_028671796.1 or WP_037336900.1.
- D-Fructose [extracellular space] <=> D-Fructose [periplasm]. D-fructose transport via diffusion (extracellular to periplasm), no gene assigned.
- D-Glucose 1-phosphate [extracellular space] <=> D-Glucose 1-phosphate [periplasm]. D-glucose 1-phosphate transport via diffusion, no gene assigned.
- Sn-Glycero-3-phosphocholine [extracellular space] <=> Sn-Glycero-3-phosphocholine [periplasm]. Glycero-3-phosphocholine transport via diffusion (extracellular to periplasm), no gene assigned.
- Sn-Glycero-3-phosphoethanolamine [extracellular space] <=> Sn-Glycero-3-phosphoethanolamine [periplasm]. Glycero-3-phosphoethanolamine transport via diffusion (extracellular to periplasm), no gene assigned.
- Sn-Glycero-3-phospho-1-inositol [extracellular space] <=> Sn-Glycero-3-phospho-1-inositol [periplasm]. Glycero-3-phospho-1-inositol transport via diffusion (extracellular to periplasm), no gene assigned.
- Glycerophosphoserine [extracellular space] <=> Glycerophosphoserine [periplasm]. Glycerophosphserine transport via diffusion (extracellular to periplasm), no gene assigned.
- D-Glucose [extracellular space] <=> D-Glucose [periplasm]. Glucose transport via diffusion (extracellular to periplasm), no gene assigned.
- D-Glucuronate 1-phosphate [extracellular space] <=> D-Glucuronate 1-phosphate [periplasm]. D-glucuronate 1-phosphate transport via diffusion (extracellular to periplasm), no gene assigned.
- D-Glucuronate [extracellular space] <=> D-Glucuronate [periplasm]. D-glucuronat transport via diffusion (extracellular to periplasm), encoded by WP_028671796.1 or WP_037336900.1.
- L-Glutamine [extracellular space] <=> L-Glutamine [periplasm]. L-glutamine transport via diffusion (extracellular to periplasm), no gene assigned.
- Glycine betaine [extracellular space] <=> Glycine betaine [periplasm]. Glycine betaine transport via diffusion (extracellular to periplasm), no gene assigned.
- Glycerol [extracellular space] <=> Glycerol [periplasm]. Glycerol transport via diffusion (extracellular to periplasm), encoded by WP_028671796.1 or WP_037336900.1.
- Glycine [extracellular space] <=> Glycine [periplasm]. Glycine transport via diffusion (extracellular to periplasm), no gene assigned.
- GMP [extracellular space] <=> GMP [periplasm]. GMP transport via diffusion (extracellular to periplasm), no gene assigned.
- Guanosine [extracellular space] <=> Guanosine [periplasm]. Guanosine transport via diffusion (extracellular to periplasm), no gene assigned.
- H2O [extracellular space] <=> H2O [periplasm]. H2O transport via diffusion (extracellular to periplasm), encoded by WP_028670101.1 or WP_028671796.1 or WP_037336900.1 (can also be spontaneous).
- H2 [extracellular space] <=> H2 [periplasm]. Hydrogen transport via diffusion (extracellular to periplasm), encoded by WP_028671796.1 or WP_037336900.1.
- H+ [extracellular space] <=> H+ [periplasm]. Proton transport via diffusion (extracellular to periplasm), encoded by WP_028671796.1 or WP_037336900.1.
- Hexanoate (n-C6:0) [extracellular space] <=> Hexanoate (n-C6:0) [periplasm]. Hexanoate transport via diffusion (extracellular to periplasm), no gene assigned.
- Hypoxanthine [extracellular space] <=> Hypoxanthine [periplasm]. Hypoxanthine transport via diffusion (extracellular to periplasm), encoded by WP_028671796.1 or WP_037336900.1.
- L-Isoleucine [extracellular space] <=> L-Isoleucine [periplasm]. L-isoleucine transport via diffusion (extracellular to periplasm), encoded by WP_028671796.1 or WP_037336900.1.
- IMP [extracellular space] <=> IMP [periplasm]. IMP transport via diffusion (extracellular to periplasm), no gene assigned.
- Potassium [extracellular space] <=> Potassium [periplasm]. Potassium transport via diffusion (extracellular to periplasm), encoded by WP_028671796.1 or WP_037336900.1.
- L-Leucine [extracellular space] <=> L-Leucine [periplasm]. L-leucine transport via diffusion (extracellular to periplasm), encoded by WP_028671796.1 or WP_037336900.1.
- L-Lysine [extracellular space] <=> L-Lysine [periplasm]. L-lysine transport via diffusion (extracellular to periplasm), encoded by WP_028671796.1 or WP_037336900.1.
- Melibiose [extracellular space] <=> Melibiose [periplasm]. Melibiose transport via diffusion (extracellular to periplasm), no gene assigned.
- Methanol [extracellular space] <=> Methanol [periplasm]. Methanol transport via diffusion (extracellular to periplasm), encoded by WP_028671796.1 or WP_037336900.1.
- L-Methionine [extracellular space] <=> L-Methionine [periplasm]. L-methionine transport via diffusion (extracellular to periplasm), no gene assigned.
- Magnesium [extracellular space] <=> Magnesium [periplasm]. Magnesium (Mg+2) transport via diffusion (extracellular to periplasm), encoded by WP_028671796.1 or WP_037336900.1.
- Mn2+ [extracellular space] <=> Mn2+ [periplasm]. Manganese (Mn+2) transport via diffusion (extracellular to periplasm), encoded by WP_028671796.1 or WP_037336900.1.
- Molybdate [extracellular space] <=> Molybdate [periplasm]. Molybdate transport via diffusion (extracellular to periplasm), encoded by WP_028671796.1 or WP_037336900.1.
- Methanesulfonate [extracellular space] <=> Methanesulfonate [periplasm]. Methanesulfonate transport via diffusion (extracellular to periplasm), encoded by WP_028671796.1 or WP_037336900.1.
- Sodium [extracellular space] <=> Sodium [periplasm]. Sodium transport via diffusion (extracellular to periplasm), encoded by WP_028671796.1 or WP_037336900.1.
- Ammonium [extracellular space] <=> Ammonium [periplasm]. Ammonia transport via diffusion (extracellular to periplasm), encoded by WP_028671796.1 or WP_037336900.1 (can also be spontaneous).
- Nickel [extracellular space] <=> Nickel [periplasm]. Nickel transport via diffusion (extracellular to periplasm), encoded by WP_028671796.1 or WP_037336900.1.
- Nitrite [extracellular space] <=> Nitrite [periplasm]. Nitrite transport via diffusion (extracellular to periplasm), encoded by WP_028671796.1 or WP_037336900.1.
- Nitrate [extracellular space] <=> Nitrate [periplasm]. Nitrate transport via diffusion (extracellular to periplasm), encoded by WP_028671796.1 or WP_037336900.1.
- Octanoate (n-C8:0) [extracellular space] <=> Octanoate (n-C8:0) [periplasm]. Octanoate transport via diffusion (extracellular to periplasm), no gene assigned.
- Ornithine [extracellular space] <=> Ornithine [periplasm]. Ornithine transport via diffusion (extracellular to periplasm), no gene assigned.
- Phosphate [extracellular space] <=> Phosphate [periplasm]. Phosphate transport via diffusion (extracellular to periplasm), encoded by WP_028671796.1 or WP_037336900.1.
- Propionate (n-C3:0) [extracellular space] <=> Propionate (n-C3:0) [periplasm]. Propionate transport via diffusion, encoded by WP_028671796.1 or WP_037336900.1.
- L-Prolinylglycine [extracellular space] <=> L-Prolinylglycine [periplasm]. L-Prolinylglycine transport via diffusion (extracellular to periplasm), no gene assigned.
- L-Proline [extracellular space] <=> L-Proline [periplasm]. L-proline transport via diffusion (extracellular to periplasm), no gene assigned.
- Pyruvate [extracellular space] <=> Pyruvate [periplasm]. Pyruvate transport via diffusion (extracellular to periplasm), encoded by WP_028671796.1 or WP_037336900.1.
- Raffinose [extracellular space] <=> Raffinose [periplasm]. Raffinose transport transport via diffusion extracellular to periplasm, encoded by WP_051207956.1.
- D-Ribose [extracellular space] <=> D-Ribose [periplasm]. Ribose transport via diffusion (extracellular to periplasm), no gene assigned.
- L-Serine [extracellular space] <=> L-Serine [periplasm]. L-serine transport via diffusion (extracellular to periplasm), no gene assigned.
- Sulfate [extracellular space] <=> Sulfate [periplasm]. Sulfate transport via diffusion (extracellular to periplasm), encoded by WP_028671796.1 or WP_037336900.1.
- Spermidine [extracellular space] <=> Spermidine [periplasm]. Spermidine transport via diffusion (extracellular to periplasm), no gene assigned.
- Sucrose [extracellular space] <=> Sucrose [periplasm]. Sucrose transport transport via diffusion (extracellular to periplasm), no gene assigned.
- Taurine [extracellular space] <=> Taurine [periplasm]. Taurine transport via diffusion (extracellular to periplasm), encoded by WP_028671796.1 or WP_037336900.1.
- UDP-N-acetyl-D-glucosamine [extracellular space] <=> UDP-N-acetyl-D-glucosamine [periplasm]. UDP-N-acetyl-D-glucosamine transport via diffusion (extracellular to periplasm), no gene assigned.
- UDP-N-acetyl-D-galactosamine [extracellular space] <=> UDP-N-acetyl-D-galactosamine [periplasm]. UDP-N-acetyl-D-galactosamine transport via diffusion (extracellular to periplasm), no gene assigned.
- UDPgalactose [extracellular space] <=> UDPgalactose [periplasm]. UDPgalactose transport via diffusion (extracellular to periplasm), no gene assigned.
- UDP-D-glucuronate [extracellular space] <=> UDP-D-glucuronate [periplasm]. UDP-D-glucuronate transport via diffusion (extracellular to periplasm), no gene assigned.
- UDPglucose [extracellular space] <=> UDPglucose [periplasm]. UDPglucose transport via diffusion (extracellular to periplasm), no gene assigned.
- L-Valine [extracellular space] <=> L-Valine [periplasm]. L-valine transport via diffusion (extracellular to periplasm), encoded by WP_028671796.1 or WP_037336900.1.
- Xanthosine 5'-phosphate [extracellular space] <=> Xanthosine 5'-phosphate [periplasm]. XMP transport via diffusion (extracellular to periplasm), no gene assigned.
- Xanthosine [extracellular space] <=> Xanthosine [periplasm]. Xanthosine transport via diffusion (extracellular to periplasm), no gene assigned.
- Zinc [extracellular space] <=> Zinc [periplasm]. Zinc (Zn+2) transport via diffusion (extracellular to periplasm), encoded by WP_028671796.1 or WP_037336900.1.

Genes: WP_028671796.1, WP_037336900.1, WP_051207956.1, WP_028670101.1